Organism: Streptomyces dioscori. Proteins placed by automatic annotation (unreviewed entries).

Other members. Genes: pafA (C6Y14_29325, A0A2P8Q148), prcB (C6Y14_29345, A0A2P8Q160), prcA (C6Y14_29340, A0A2P8Q169), pup (C6Y14_29355, A0A2P8Q185)

Pathway: proteasomal Pup-dependent pathway (protein degradation) in Streptomyces dioscori.
